Organism: Bacteroides ovatus. Proteins placed by automatic annotation (unreviewed entries).

Member: nitrite reductase (cytochrome; ammonia-forming) (EC 1.7.2.2). Genes: nrfA (F3D66_12100, A0A5M5EFK3)
  6 Fe(III)-[cytochrome c] + NH4(+) + 2 H2O = 6 Fe(II)-[cytochrome c] + nitrite + 8 H(+) [RHEA:13089]

Pathway: nitrate reduction (assimilation) (nitrogen metabolism) in Bacteroides ovatus.
